Organism: Oryza barthii. Proteins placed by automatic annotation (unreviewed entries).

Sub-pathway: L-methionine from S-methyl-5-thio-alpha-D-ribose 1-phosphate
Step 1 of 6: S-methyl-5-thioribose-1-phosphate isomerase (EC 5.3.1.23). Genes: OBART11G06820 (A0A0D3HJM6)
  5-(methylsulfanyl)-alpha-D-ribose 1-phosphate = 5-(methylsulfanyl)-D-ribulose 1-phosphate [RHEA:19989]
Step 3 of 6: acireductone synthase (EC 3.1.3.77); methylthioribulose 1-phosphate dehydratase (EC 4.2.1.109). Genes: OBART11G13580 (A0A0D3HLV4)
  5-methylsulfanyl-2,3-dioxopentyl phosphate + H2O = 1,2-dihydroxy-5-(methylsulfanyl)pent-1-en-3-one + phosphate [RHEA:21700]
  5-(methylsulfanyl)-D-ribulose 1-phosphate = 5-methylsulfanyl-2,3-dioxopentyl phosphate + H2O [RHEA:15549]
Step 5 of 6: acireductone dioxygenase (Ni(2+)-requiring) (EC 1.13.11.53); acireductone dioxygenase (Fe(2+)-requiring) (EC 1.13.11.54). Genes: OBART04G08180 (A0A0D3FUE2), OBART10G10160 (A0A0D3HDQ7), OBART10G10170 (A0A0D3HDQ8)
  1,2-dihydroxy-5-(methylsulfanyl)pent-1-en-3-one + O2 = 3-(methylsulfanyl)propanoate + CO + formate + 2 H(+) [RHEA:14161]
  1,2-dihydroxy-5-(methylsulfanyl)pent-1-en-3-one + O2 = 4-methylsulfanyl-2-oxobutanoate + formate + 2 H(+) [RHEA:24504]
Step 5 of 6: acireductone dioxygenase (Fe(2+)-requiring) (EC 1.13.11.54); acireductone dioxygenase (Ni(2+)-requiring) (EC 1.13.11.53). Genes: OBART03G04620 (A0A0D3FE46)
  1,2-dihydroxy-5-(methylsulfanyl)pent-1-en-3-one + O2 = 4-methylsulfanyl-2-oxobutanoate + formate + 2 H(+) [RHEA:24504]
  1,2-dihydroxy-5-(methylsulfanyl)pent-1-en-3-one + O2 = 3-(methylsulfanyl)propanoate + CO + formate + 2 H(+) [RHEA:14161]

Pathway: L-methionine biosynthesis via salvage pathway (amino-acid biosynthesis) in Oryza barthii.
